Pathway: Butanoate metabolism - Flavobacterium alkalisoli
KEGG pathway fak00650
Organism: Flavobacterium alkalisoli (Prokaryotes > Bacteria > Bacteroidota > Flavobacterium)
Genes are placed on KEGG's reference pathway by orthology. The organism may not use every step.
Class: Metabolism > Carbohydrate metabolism

Ketone body biosynthesis, acetyl-CoA => acetoacetate/3-hydroxybutyrate/acetone (module M00088, partly present):
1) Acetyl-CoA <=> Acetoacetyl-CoA. 2 Acetyl-CoA <=> CoA + Acetoacetyl-CoA (R00238, EC 2.3.1.9). Catalysed by acetyl-CoA C-acetyltransferase: FUA48_12555, FUA48_13060, FUA48_02305.
2) Acetoacetyl-CoA + Acetyl-CoA => (S)-3-Hydroxy-3-methylglutaryl-CoA. (S)-3-Hydroxy-3-methylglutaryl-CoA + CoA <=> Acetyl-CoA + H2O + Acetoacetyl-CoA (R01978, EC 2.3.3.10). Catalysed by hydroxymethylglutaryl-CoA synthase: FUA48_04870.
3) (S)-3-Hydroxy-3-methylglutaryl-CoA => Acetoacetate + Acetyl-CoA. (S)-3-Hydroxy-3-methylglutaryl-CoA <=> Acetyl-CoA + Acetoacetate (R01360, EC 4.1.3.4). Catalysed by hydroxymethylglutaryl-CoA lyase: FUA48_15410.
4) Acetoacetate <=> (R)-3-Hydroxybutanoate. Reaction R01361. No gene is listed for this step.
5) From the product of step 3: Acetoacetate => Acetone. Reaction R01366. No gene is listed for this step.

Further reactions:
* Succinate semialdehyde => Succinate. Succinate semialdehyde + NAD+ + H2O <=> Succinate + NADH + H+ (R00713, EC 1.2.1.16). Catalysed by succinate-semialdehyde dehydrogenase / glutarate-semialdehyde dehydrogenase: FUA48_13500.
* Succinate semialdehyde => Succinate. Succinate semialdehyde + NADP+ + H2O <=> Succinate + NADPH + H+ (R00714, EC 1.2.1.16, 1.2.1.79). Catalysed by succinate-semialdehyde dehydrogenase / glutarate-semialdehyde dehydrogenase: FUA48_13500.
* Acetoacetate <=> Acetoacetyl-CoA. Succinyl-CoA + Acetoacetate <=> Succinate + Acetoacetyl-CoA (R00410, EC 2.8.3.5). Catalysed by 3-oxoacid CoA-transferase subunit A: FUA48_03585; 3-oxoacid CoA-transferase subunit B: FUA48_03590.
* Succinate <=> Fumarate. Quinone + Succinate <=> Hydroquinone + Fumarate (R02164, EC 1.3.5.1). Catalysed by succinate dehydrogenase flavoprotein subunit: FUA48_04885; succinate dehydrogenase iron-sulfur subunit: FUA48_04890; succinate dehydrogenase cytochrome b subunit: FUA48_04880.
* Crotonoyl-CoA => Butanoyl-CoA. Butanoyl-CoA + NAD+ <=> Crotonoyl-CoA + NADH + H+ (R01171, EC 1.3.1.44). Catalysed by enoyl-[acyl-carrier protein] reductase / trans-2-enoyl-CoA reductase (NAD+): FUA48_10335.
* Crotonoyl-CoA <=> (S)-3-Hydroxybutanoyl-CoA. (S)-3-Hydroxybutanoyl-CoA <=> Crotonoyl-CoA + H2O (R03026, EC 4.2.1.150). Catalysed by short-chain-enoyl-CoA hydratase: FUA48_03730.
* (S)-3-Hydroxybutanoyl-CoA <=> Acetoacetyl-CoA. (S)-3-Hydroxybutanoyl-CoA + NAD+ <=> Acetoacetyl-CoA + NADH + H+ (R01975, EC 1.1.1.35). Catalysed by 3-hydroxyacyl-CoA dehydrogenase: FUA48_10525.
* (S)-3-Hydroxybutanoyl-CoA <=> Acetoacetyl-CoA. (S)-3-Hydroxybutanoyl-CoA + NADP+ <=> Acetoacetyl-CoA + NADPH + H+ (R01976, EC 1.1.1.157). Catalysed by 3-hydroxybutyryl-CoA dehydrogenase: FUA48_10410.
* Maleic acid <=> Fumarate (R01087, EC 5.2.1.1). Catalysed by maleate isomerase: FUA48_13775.
